orange1.1g015878m.g targets
Citrus sinensis, PlantRegMap

Method: promoter scan with the factor's binding motif, no further support

Genes with the motif in their promoter (470):
orange1.1g000127m.g orange1.1g000172m.g orange1.1g000228m.g orange1.1g000582m.g orange1.1g000588m.g orange1.1g000746m.g orange1.1g000782m.g orange1.1g000833m.g orange1.1g001045m.g orange1.1g001084m.g orange1.1g001207m.g orange1.1g001526m.g orange1.1g001641m.g orange1.1g001799m.g orange1.1g001899m.g orange1.1g001911m.g orange1.1g002189m.g orange1.1g002266m.g orange1.1g002321m.g orange1.1g002353m.g orange1.1g002378m.g orange1.1g002476m.g orange1.1g002487m.g orange1.1g002514m.g orange1.1g002718m.g
orange1.1g002969m.g orange1.1g003175m.g orange1.1g003216m.g orange1.1g003291m.g orange1.1g003348m.g orange1.1g003368m.g orange1.1g003575m.g orange1.1g003637m.g orange1.1g003863m.g orange1.1g004035m.g orange1.1g004219m.g orange1.1g004368m.g orange1.1g004502m.g orange1.1g004709m.g orange1.1g005045m.g orange1.1g005203m.g orange1.1g005274m.g orange1.1g005360m.g orange1.1g005419m.g orange1.1g005446m.g orange1.1g005466m.g orange1.1g005476m.g orange1.1g005545m.g orange1.1g005603m.g orange1.1g005723m.g
orange1.1g005829m.g orange1.1g005861m.g orange1.1g006035m.g orange1.1g006051m.g orange1.1g006053m.g orange1.1g006114m.g orange1.1g006206m.g orange1.1g006450m.g orange1.1g006464m.g orange1.1g006512m.g orange1.1g006669m.g orange1.1g006712m.g orange1.1g006744m.g orange1.1g006899m.g orange1.1g006908m.g orange1.1g006997m.g orange1.1g007415m.g orange1.1g007790m.g orange1.1g007839m.g orange1.1g007886m.g orange1.1g008011m.g orange1.1g008371m.g orange1.1g008451m.g orange1.1g008538m.g orange1.1g008565m.g
orange1.1g008715m.g orange1.1g008739m.g orange1.1g008847m.g orange1.1g009183m.g orange1.1g009204m.g orange1.1g009250m.g orange1.1g009270m.g orange1.1g009310m.g orange1.1g009388m.g orange1.1g009580m.g orange1.1g009873m.g orange1.1g010047m.g orange1.1g010264m.g orange1.1g010494m.g orange1.1g010614m.g orange1.1g010653m.g orange1.1g010670m.g orange1.1g010916m.g orange1.1g010944m.g orange1.1g010988m.g orange1.1g011171m.g orange1.1g011390m.g orange1.1g011415m.g orange1.1g011532m.g orange1.1g011550m.g
orange1.1g011578m.g orange1.1g011687m.g orange1.1g011737m.g orange1.1g011853m.g orange1.1g011889m.g orange1.1g011937m.g orange1.1g012291m.g orange1.1g012347m.g orange1.1g012511m.g orange1.1g012622m.g orange1.1g012984m.g orange1.1g013028m.g orange1.1g013061m.g orange1.1g013227m.g orange1.1g013598m.g orange1.1g013626m.g orange1.1g013774m.g orange1.1g013939m.g orange1.1g014043m.g orange1.1g014084m.g orange1.1g014125m.g orange1.1g014434m.g orange1.1g015179m.g orange1.1g015254m.g orange1.1g015370m.g
orange1.1g015437m.g orange1.1g015481m.g orange1.1g015568m.g orange1.1g015804m.g orange1.1g015820m.g orange1.1g015878m.g orange1.1g016119m.g orange1.1g016126m.g orange1.1g016258m.g orange1.1g016281m.g orange1.1g016313m.g orange1.1g016381m.g orange1.1g016486m.g orange1.1g016542m.g orange1.1g016677m.g orange1.1g016704m.g orange1.1g016791m.g orange1.1g017107m.g orange1.1g017246m.g orange1.1g017694m.g orange1.1g017740m.g orange1.1g017825m.g orange1.1g017881m.g orange1.1g017946m.g orange1.1g018094m.g
orange1.1g018263m.g orange1.1g018342m.g orange1.1g018493m.g orange1.1g018532m.g orange1.1g018914m.g orange1.1g019049m.g orange1.1g019243m.g orange1.1g019366m.g orange1.1g019393m.g orange1.1g019431m.g orange1.1g019545m.g orange1.1g019699m.g orange1.1g019889m.g orange1.1g020113m.g orange1.1g020274m.g orange1.1g020297m.g orange1.1g020421m.g orange1.1g020430m.g orange1.1g020902m.g orange1.1g020987m.g orange1.1g021001m.g orange1.1g021370m.g orange1.1g021826m.g orange1.1g021938m.g orange1.1g022057m.g
orange1.1g022067m.g orange1.1g022333m.g orange1.1g022682m.g orange1.1g023056m.g orange1.1g023102m.g orange1.1g023171m.g orange1.1g023183m.g orange1.1g023414m.g orange1.1g023493m.g orange1.1g023526m.g orange1.1g023629m.g orange1.1g023867m.g orange1.1g024210m.g orange1.1g024354m.g orange1.1g024368m.g orange1.1g024457m.g orange1.1g024722m.g orange1.1g025410m.g orange1.1g025454m.g orange1.1g025458m.g orange1.1g025594m.g orange1.1g025615m.g orange1.1g025742m.g orange1.1g025886m.g orange1.1g025985m.g
orange1.1g026045m.g orange1.1g026061m.g orange1.1g026069m.g orange1.1g026285m.g orange1.1g026361m.g orange1.1g026365m.g orange1.1g026419m.g orange1.1g026469m.g orange1.1g026484m.g orange1.1g026674m.g orange1.1g026687m.g orange1.1g026950m.g orange1.1g026963m.g orange1.1g027052m.g orange1.1g027122m.g orange1.1g027236m.g orange1.1g027254m.g orange1.1g027525m.g orange1.1g027567m.g orange1.1g027719m.g orange1.1g027772m.g orange1.1g027792m.g orange1.1g027827m.g orange1.1g027999m.g orange1.1g028030m.g
orange1.1g028218m.g orange1.1g028843m.g orange1.1g028962m.g orange1.1g029110m.g orange1.1g029132m.g orange1.1g029211m.g orange1.1g029346m.g orange1.1g029381m.g orange1.1g029394m.g orange1.1g029470m.g orange1.1g029509m.g orange1.1g029826m.g orange1.1g030286m.g orange1.1g030584m.g orange1.1g030613m.g orange1.1g030668m.g orange1.1g031095m.g orange1.1g031265m.g orange1.1g031294m.g orange1.1g031669m.g orange1.1g031898m.g orange1.1g032009m.g orange1.1g032010m.g orange1.1g032293m.g orange1.1g032324m.g
orange1.1g032432m.g orange1.1g032475m.g orange1.1g032647m.g orange1.1g032664m.g orange1.1g032676m.g orange1.1g032745m.g orange1.1g033004m.g orange1.1g033376m.g orange1.1g033470m.g orange1.1g033509m.g orange1.1g033582m.g orange1.1g033669m.g orange1.1g033712m.g orange1.1g033717m.g orange1.1g033782m.g orange1.1g033820m.g orange1.1g033890m.g orange1.1g033937m.g orange1.1g034148m.g orange1.1g034381m.g orange1.1g034400m.g orange1.1g034418m.g orange1.1g034487m.g orange1.1g034754m.g orange1.1g034787m.g
orange1.1g035063m.g orange1.1g035129m.g orange1.1g035150m.g orange1.1g035269m.g orange1.1g035287m.g orange1.1g035300m.g orange1.1g035349m.g orange1.1g035503m.g orange1.1g035546m.g orange1.1g035614m.g orange1.1g035757m.g orange1.1g035832m.g orange1.1g035878m.g orange1.1g036115m.g orange1.1g036142m.g orange1.1g036303m.g orange1.1g036401m.g orange1.1g036405m.g orange1.1g036408m.g orange1.1g036416m.g orange1.1g036447m.g orange1.1g036531m.g orange1.1g036576m.g orange1.1g036603m.g orange1.1g036674m.g
orange1.1g036920m.g orange1.1g036944m.g orange1.1g036959m.g orange1.1g036992m.g orange1.1g037179m.g orange1.1g037186m.g orange1.1g037233m.g orange1.1g037255m.g orange1.1g037382m.g orange1.1g037435m.g orange1.1g037570m.g orange1.1g037673m.g orange1.1g037763m.g orange1.1g037868m.g orange1.1g037870m.g orange1.1g037918m.g orange1.1g037927m.g orange1.1g037987m.g orange1.1g038077m.g orange1.1g038096m.g orange1.1g038150m.g orange1.1g038280m.g orange1.1g038294m.g orange1.1g038416m.g orange1.1g038417m.g
orange1.1g038452m.g orange1.1g038533m.g orange1.1g038620m.g orange1.1g038632m.g orange1.1g038706m.g orange1.1g038708m.g orange1.1g038713m.g orange1.1g038805m.g orange1.1g038807m.g orange1.1g038868m.g orange1.1g038886m.g orange1.1g038954m.g orange1.1g039079m.g orange1.1g039143m.g orange1.1g039163m.g orange1.1g039172m.g orange1.1g039324m.g orange1.1g039427m.g orange1.1g039453m.g orange1.1g039551m.g orange1.1g039738m.g orange1.1g039784m.g orange1.1g039913m.g orange1.1g039980m.g orange1.1g040024m.g
orange1.1g040042m.g orange1.1g040070m.g orange1.1g040255m.g orange1.1g040275m.g orange1.1g040443m.g orange1.1g040462m.g orange1.1g040560m.g orange1.1g040582m.g orange1.1g040702m.g orange1.1g040741m.g orange1.1g040793m.g orange1.1g040813m.g orange1.1g040815m.g orange1.1g040949m.g orange1.1g040984m.g orange1.1g041057m.g orange1.1g041066m.g orange1.1g041089m.g orange1.1g041105m.g orange1.1g041111m.g orange1.1g041112m.g orange1.1g041249m.g orange1.1g041255m.g orange1.1g041447m.g orange1.1g041466m.g
orange1.1g041487m.g orange1.1g041542m.g orange1.1g041551m.g orange1.1g041576m.g orange1.1g041652m.g orange1.1g041689m.g orange1.1g041796m.g orange1.1g041825m.g orange1.1g041901m.g orange1.1g042041m.g orange1.1g042202m.g orange1.1g042261m.g orange1.1g042284m.g orange1.1g042590m.g orange1.1g042629m.g orange1.1g042738m.g orange1.1g042820m.g orange1.1g042861m.g orange1.1g042867m.g orange1.1g042920m.g orange1.1g042941m.g orange1.1g042947m.g orange1.1g042951m.g orange1.1g043061m.g orange1.1g043149m.g
orange1.1g043303m.g orange1.1g043453m.g orange1.1g043461m.g orange1.1g043481m.g orange1.1g043556m.g orange1.1g043575m.g orange1.1g043618m.g orange1.1g043653m.g orange1.1g043851m.g orange1.1g043915m.g orange1.1g044008m.g orange1.1g044087m.g orange1.1g044111m.g orange1.1g044271m.g orange1.1g044511m.g orange1.1g044532m.g orange1.1g044670m.g orange1.1g044682m.g orange1.1g044711m.g orange1.1g044798m.g orange1.1g044824m.g orange1.1g044904m.g orange1.1g044977m.g orange1.1g045069m.g orange1.1g045165m.g
orange1.1g045211m.g orange1.1g045306m.g orange1.1g045536m.g orange1.1g045558m.g orange1.1g045647m.g orange1.1g045909m.g orange1.1g045923m.g orange1.1g046046m.g orange1.1g046325m.g orange1.1g046369m.g orange1.1g046709m.g orange1.1g046877m.g orange1.1g046924m.g orange1.1g046999m.g orange1.1g047069m.g orange1.1g047074m.g orange1.1g047190m.g orange1.1g047200m.g orange1.1g047277m.g orange1.1g047286m.g orange1.1g047330m.g orange1.1g047341m.g orange1.1g047353m.g orange1.1g047525m.g orange1.1g047569m.g
orange1.1g047621m.g orange1.1g047694m.g orange1.1g047698m.g orange1.1g047790m.g orange1.1g047831m.g orange1.1g047840m.g orange1.1g047897m.g orange1.1g048015m.g orange1.1g048070m.g orange1.1g048146m.g orange1.1g048278m.g orange1.1g048302m.g orange1.1g048320m.g orange1.1g048344m.g orange1.1g048367m.g orange1.1g048624m.g orange1.1g048635m.g orange1.1g048652m.g orange1.1g048736m.g orange1.1g048812m.g
